Organism: Trichococcus pasteurii. Proteins placed by automatic annotation (unreviewed entries).

Member: pyridoxal 5'-phosphate synthase (glutamine hydrolyzing) (EC 4.3.3.6). Genes: pdxS (TPAS_1181, A0A1W1IES3)
  aldehydo-D-ribose 5-phosphate + D-glyceraldehyde 3-phosphate + L-glutamine = pyridoxal 5'-phosphate + L-glutamate + phosphate + 3 H2O + H(+) [RHEA:31507]
Member: pyridoxal 5'-phosphate synthase (glutamine hydrolyzing) (EC 4.3.3.6); glutaminase (EC 3.5.1.2). Genes: pdxT (TPAS_1180, A0A1W1IER3)
  aldehydo-D-ribose 5-phosphate + D-glyceraldehyde 3-phosphate + L-glutamine = pyridoxal 5'-phosphate + L-glutamate + phosphate + 3 H2O + H(+) [RHEA:31507]
  L-glutamine + H2O = L-glutamate + NH4(+) [RHEA:15889]

Pathway: pyridoxal 5'-phosphate biosynthesis (cofactor biosynthesis) in Trichococcus pasteurii.
